Organism: Jaapia argillacea MUCL 33604. Proteins placed by automatic annotation (unreviewed entries).

Sub-pathway: lanosterol from farnesyl diphosphate
Step 1 of 3: squalene synthase (EC 2.5.1.21). Genes: JAAARDRAFT_31480 (A0A067QET2)
  2 (2E,6E)-farnesyl diphosphate + NADPH + H(+) = squalene + 2 diphosphate + NADP(+) [RHEA:32295]
  2 (2E,6E)-farnesyl diphosphate + NADH + H(+) = squalene + 2 diphosphate + NAD(+) [RHEA:32299]
Step 2 of 3: squalene monooxygenase (EC 1.14.14.17). Genes: JAAARDRAFT_150938 (A0A067QEQ3)
  squalene + reduced [NADPH--hemoprotein reductase] + O2 = (S)-2,3-epoxysqualene + oxidized [NADPH--hemoprotein reductase] + H2O + H(+) [RHEA:25282]

Pathway: lanosterol biosynthesis (terpene metabolism) in Jaapia argillacea MUCL 33604.
